DTTP biosynthesis in Flavobacterium zepuense

Class: Pyrimidine metabolism. Proteins placed by automatic annotation (unreviewed entries).

Member: thymidylate synthase (EC 2.1.1.45). Genes: thyA (FMM05_03270, A0A552V7H8)
  dUMP + (6R)-5,10-methylene-5,6,7,8-tetrahydrofolate = 7,8-dihydrofolate + dTMP [RHEA:12104]
